Pathway: Amino sugar and nucleotide sugar metabolism - Erwinia rhapontici
KEGG pathway erp00520
Organism: Erwinia rhapontici (Prokaryotes > Bacteria > Enterobacteria > Erwinia)
The steps and any description are KEGG's general ones. This genome's genes are matched to them by orthology.
Class: Metabolism > Glycan biosynthesis and metabolism

UDP-MurNAc biosynthesis, Fru-6P => UDP-MurNAc (module M00995, complete in this genome)
1) D-Fructose 6-phosphate => D-Glucosamine 6-phosphate. L-Glutamine + D-Fructose 6-phosphate <=> L-Glutamate + D-Glucosamine 6-phosphate (R00768, EC 2.6.1.16). Catalysed by glutamine---fructose-6-phosphate transaminase (isomerizing): glmS (LJN55_23285).
2) D-Glucosamine 6-phosphate <=> alpha-D-Glucosamine 1-phosphate. alpha-D-Glucosamine 1-phosphate <=> D-Glucosamine 6-phosphate (R02060, EC 5.4.2.10). Catalysed by phosphoglucosamine mutase: glmM (LJN55_02695).
3) alpha-D-Glucosamine 1-phosphate => N-Acetyl-alpha-D-glucosamine 1-phosphate. Acetyl-CoA + alpha-D-Glucosamine 1-phosphate <=> CoA + N-Acetyl-alpha-D-glucosamine 1-phosphate (R05332, EC 2.3.1.157). Catalysed by bifunctional UDP-N-acetylglucosamine pyrophosphorylase / glucosamine-1-phosphate N-acetyltransferase: glmU (LJN55_23280).
4) N-Acetyl-alpha-D-glucosamine 1-phosphate => UDP-N-acetyl-alpha-D-glucosamine. UTP + N-Acetyl-alpha-D-glucosamine 1-phosphate <=> Diphosphate + UDP-N-acetyl-alpha-D-glucosamine (R00416, EC 2.7.7.23). Catalysed by bifunctional UDP-N-acetylglucosamine pyrophosphorylase / glucosamine-1-phosphate N-acetyltransferase: glmU.
5) UDP-N-acetyl-alpha-D-glucosamine => UDP-N-acetyl-3-(1-carboxyvinyl)-D-glucosamine. Phosphoenolpyruvate + UDP-N-acetyl-alpha-D-glucosamine <=> UDP-N-acetyl-3-(1-carboxyvinyl)-D-glucosamine + Orthophosphate (R00660, EC 2.5.1.7). Catalysed by UDP-N-acetylglucosamine 1-carboxyvinyltransferase: murA (LJN55_02595).
6) UDP-N-acetyl-3-(1-carboxyvinyl)-D-glucosamine => UDP-N-acetylmuramate. UDP-N-acetylmuramate + NAD+ <=> UDP-N-acetyl-3-(1-carboxyvinyl)-D-glucosamine + NADH + H+ (R03191, EC 1.3.1.98). Catalysed by UDP-N-acetylmuramate dehydrogenase: murB (LJN55_21800). Alternatively: UDP-N-acetylmuramate + NADP+ <=> UDP-N-acetyl-3-(1-carboxyvinyl)-D-glucosamine + NADPH + H+ (R03192, EC 1.3.1.98). Catalysed by UDP-N-acetylmuramate dehydrogenase: murB.

UDP-Glc biosynthesis, Glc => UDP-Glc (module M00549, complete in this genome)
1) alpha-D-Glucose => alpha-D-Glucose 6-phosphate. ATP + alpha-D-Glucose <=> ADP + alpha-D-Glucose 6-phosphate (R01786, EC 2.7.1.2). Catalysed by glucokinase: glk (LJN55_16730).
2) alpha-D-Glucose 6-phosphate <=> D-Glucose 1-phosphate. D-Glucose 1-phosphate <=> alpha-D-Glucose 6-phosphate (R00959, EC 5.4.2.2). Catalysed by phosphoglucomutase: pgm (LJN55_06305).
3) D-Glucose 1-phosphate <=> UDP-glucose. UTP + D-Glucose 1-phosphate <=> Diphosphate + UDP-glucose (R00289, EC 2.7.7.9). Catalysed by UTP--glucose-1-phosphate uridylyltransferase: galU (LJN55_12880), galF (LJN55_15190).

UDP-Gal biosynthesis, Gal => UDP-Gal (module M00554, complete in this genome)
1) alpha-D-Galactose => alpha-D-Galactose 1-phosphate. ATP + alpha-D-Galactose <=> ADP + alpha-D-Galactose 1-phosphate (R01092, EC 2.7.1.6). Catalysed by galactokinase: galK (LJN55_06585).
2) alpha-D-Galactose 1-phosphate <=> UDP-alpha-D-galactose. UDP-glucose + alpha-D-Galactose 1-phosphate <=> D-Glucose 1-phosphate + UDP-alpha-D-galactose (R00955, EC 2.7.7.12). Catalysed by UDPglucose--hexose-1-phosphate uridylyltransferase: galT (LJN55_06590).

UDP-GlcA/GalA biosynthesis, UDP-Glc => UDP-GlcA => UDP-GalA (module M00999, complete in this genome)
1) UDP-glucose => UDP-glucuronate. UDP-glucose + H2O + 2 NAD+ <=> UDP-glucuronate + 2 NADH + 2 H+ (R00286, EC 1.1.1.22). Catalysed by UDPglucose 6-dehydrogenase: LJN55_12875.
2) UDP-glucuronate <=> UDP-D-galacturonate (R01385, EC 5.1.3.6). Catalysed by UDP-glucuronate 4-epimerase: LJN55_12870.

Further reactions
  1,6-Anhydro-N-acetyl-beta-muramate => N-Acetylmuramic acid 6-phosphate. ATP + 1,6-Anhydro-N-acetyl-beta-muramate + H2O <=> ADP + N-Acetylmuramic acid 6-phosphate (R12755, EC 2.7.1.170). Catalysed by anhydro-N-acetylmuramic acid kinase: anmK (LJN55_10650).
  D-Fructose 6-phosphate <=> D-Mannose 6-phosphate. D-Mannose 6-phosphate <=> D-Fructose 6-phosphate (R00772, EC 5.3.1.8). Catalysed by mannose-6-phosphate isomerase: manA (LJN55_10855).
  UDP-glucose <=> UDP-alpha-D-galactose (R00291, EC 5.1.3.2). Catalysed by UDP-glucose 4-epimerase: galE (LJN55_15185).
  D-Glucosamine 6-phosphate => D-Fructose 6-phosphate. D-Glucosamine 6-phosphate + H2O <=> D-Fructose 6-phosphate + Ammonia (R00765, EC 3.5.99.6). Catalysed by glucosamine-6-phosphate deaminase: nagB (LJN55_06245).
  UDP-N-acetyl-alpha-D-glucosamine <=> UDP-N-acetyl-D-mannosamine (R00420, EC 5.1.3.14). Catalysed by UDP-N-acetylglucosamine 2-epimerase (non-hydrolysing): wecB (LJN55_22160).
  N-Acetyl-D-glucosamine 6-phosphate => D-Glucosamine 6-phosphate. N-Acetyl-D-glucosamine 6-phosphate + H2O <=> D-Glucosamine 6-phosphate + Acetate (R02059, EC 3.5.1.25). Catalysed by N-acetylglucosamine-6-phosphate deacetylase: nagA (LJN55_06240).
  N-Acetyl-D-glucosamine => N-Acetyl-D-glucosamine 6-phosphate. Protein N(pi)-phospho-L-histidine + N-Acetyl-D-glucosamine <=> Protein histidine + N-Acetyl-D-glucosamine 6-phosphate (R05199, EC 2.7.1.193). Catalysed by sugar PTS system EIIA component: crr (LJN55_16860); N-acetylglucosamine PTS system EIICBA or EIICB component: nagE (LJN55_06250).
  D-Glucosamine => D-Glucosamine 6-phosphate. ATP + D-Glucosamine <=> ADP + D-Glucosamine 6-phosphate (R01961, EC 2.7.1.8). Catalysed by glucosamine kinase: LJN55_11460.
  Chitobiose => N-Acetyl-D-glucosamine. Chitobiose + H2O <=> 2 N-Acetyl-D-glucosamine (R00022, EC 3.2.1.52). Catalysed by beta-N-acetylhexosaminidase: nagZ (LJN55_08445); hexosaminidase: LJN55_02820.
  N-Acetylmuramic acid 6-phosphate <=> N-Acetyl-D-glucosamine 6-phosphate. (R)-Lactate + N-Acetyl-D-glucosamine 6-phosphate <=> N-Acetylmuramic acid 6-phosphate + H2O (R08555, EC 4.2.1.126). Catalysed by N-acetylmuramic acid 6-phosphate etherase: murQ (LJN55_17440).
  N-Acetylmuramate => N-Acetylmuramic acid 6-phosphate. N-Acetylmuramate + Protein N(pi)-phospho-L-histidine <=> N-Acetylmuramic acid 6-phosphate + Protein histidine (R08559, EC 2.7.1.192). Catalysed by sugar PTS system EIIA component: crr.
  alpha-D-Glucose 6-phosphate <=> beta-D-Fructose 6-phosphate (R02740, EC 5.3.1.9). Catalysed by glucose-6-phosphate isomerase: pgi (LJN55_21575).
  alpha-D-Glucose 6-phosphate <=> D-Fructose 6-phosphate (R13199, EC 5.3.1.9). Catalysed by glucose-6-phosphate isomerase: pgi.
  D-Glucose 1-phosphate <=> ADP-glucose. ATP + D-Glucose 1-phosphate <=> Diphosphate + ADP-glucose (R00948, EC 2.7.7.27). Catalysed by glucose-1-phosphate adenylyltransferase: glgC (LJN55_01645).
  D-Glucose 1-phosphate => dTDP-glucose. dTTP + D-Glucose 1-phosphate <=> Diphosphate + dTDP-glucose (R02328, EC 2.7.7.24). Catalysed by glucose-1-phosphate thymidylyltransferase: rfbA (LJN55_15170).
  D-Mannose => D-Mannose 6-phosphate. Protein N(pi)-phospho-L-histidine + D-Mannose <=> Protein histidine + D-Mannose 6-phosphate (R02630, EC 2.7.1.191). Catalysed by mannose PTS system EIIAB component: manX (LJN55_13135); mannose PTS system EIIC component: LJN55_13140; mannose PTS system EIID component: LJN55_13145.
  D-Glucose => alpha-D-Glucose 6-phosphate. Protein N(pi)-phospho-L-histidine + D-Glucose <=> Protein histidine + alpha-D-Glucose 6-phosphate (R02738, EC 2.7.1.199). Catalysed by sugar PTS system EIIA component: crr; glucose PTS system EIICB or EIICBA component: ptsG (LJN55_08410); maltose/glucose PTS system EIICB component: LJN55_11060; glucose PTS system EIICBA or EIICB component: LJN55_13555.

Modules complete in this genome
  UDP-Glc biosynthesis, Glc => UDP-Glc (M00549)
  UDP-Gal biosynthesis, Gal => UDP-Gal (M00554)
  UDP-GlcNAc biosynthesis, prokaryotes, Fru-6P => UDP-GlcNAc (M00909)
  UDP-MurNAc biosynthesis, Fru-6P => UDP-MurNAc (M00995)
  UDP-GlcA/GalA biosynthesis, UDP-Glc => UDP-GlcA => UDP-GalA (M00999)
